Lipoprotein biosynthesis (diacylglyceryl transfer) in Amycolatopsis umgeniensis

Class: Protein modification. Proteins placed by automatic annotation (unreviewed entries).

Member: phosphatidylglycerol--prolipoprotein diacylglyceryl transferase (EC 2.5.1.145). Genes: lgt (HDA45_001570, A0A841AX63)
  L-cysteinyl-[prolipoprotein] + a 1,2-diacyl-sn-glycero-3-phospho-(1'-sn-glycerol) = an S-1,2-diacyl-sn-glyceryl-L-cysteinyl-[prolipoprotein] + sn-glycerol 1-phosphate + H(+) [RHEA:56712]
